Cytoskeleton organisation > microtubular network > microtubule dynamics > cortical microtubule organisation > regulatory protein (IPGA)
Allium sativum, MapMan bin assignment (PLAZA 5.0)

Identifier: 20.1.5.4.3
Parent bin: Cytoskeleton organisation > microtubular network > microtubule dynamics > cortical microtubule organisation

Genes assigned to this bin (1):
- Asa8G01326
